Geraniol degradation in Caulobacter sp. (strain K31)
Subsystem of Path2Models BMID000000140986, a genome-scale metabolic model of Caulobacter sp. (strain K31). It holds 11 reactions and 9 genes.
The model assigns no subsystems; reactions are grouped by the KEGG pathway of their KEGG reaction, so a group may be only a fragment of its pathway. Arrows are two-way because the pipeline did not curate directions.

reaction | equation | compartment | EC | gene rule | PMID
MNXR17834_i: 3-methylcrotonyl-CoA:acetyl-CoA C-acyltransferase | CoA + 5-methyl-3-oxo-4-hexenoyl-CoA <-> acetyl-CoA(4-) + 3-methylbut-2-enoyl-CoA | intracellular | 2.3.1.16 | Caul_5088 | -
MNXR60653_i: 7-methyl-3-oxo-6-octenoyl-CoA:acetyl-CoA C-acyltransferase | CoA + 7-methyl-3-oxooct-6-enoyl-CoA OK <-> acetyl-CoA(4-) + 5-methylhex-4-enoyl-CoA | intracellular | 2.3.1.-, 2.3.1.16 | Caul_5088 | -
MNXR60654_i: R08092 | FADH2 + (2E)-5-methylhexa-2,4-dienoyl-CoA <-> 5-methylhex-4-enoyl-CoA + FAD | intracellular | 1.3.99.- | Caul_2048 | -
MNXR17832_i: 3-hydroxy-5-methylhex-4-enoyl-CoA hydro-lyase | H2O + (2E)-5-methylhexa-2,4-dienoyl-CoA <-> 3-hydroxy-5-methylhex-4-enoyl-CoA | intracellular | 4.2.1.-, 4.2.1.17 | Caul_0125 or Caul_0249 or Caul_3052 or Caul_4465 or Caul_5310 | -
MNXR17833_i: 3-hydroxy-5-methylhex-4-enoyl-CoA:NAD+ oxidoreductase | H(+) + NADH(2-) + 5-methyl-3-oxo-4-hexenoyl-CoA <-> 3-hydroxy-5-methylhex-4-enoyl-CoA + NAD(+) | intracellular | 1.1.1.35 | Caul_0125 | -
MNXR17827_i: R08087 | H2O + (R)-(+)-citronellal + NAD(+) <-> H(+) + H(+) + NADH(2-) + citronellate | intracellular | 1.2.1.- | Caul_0688 | -
MNXR17835_i: R08096 | H2O + (S)-(-)-citronellal + NAD(+) <-> H(+) + H(+) + NADH(2-) + citronellate | intracellular | 1.2.1.- | Caul_0688 | -
MNXR61377_i: alcohol dehydrogenase [NAD(P)+] | (R)-(+)-citronellol + NAD(+) <-> H(+) + NADH(2-) + (R)-(+)-citronellal | intracellular | 1.1.1.- | Caul_0688 | -
MNXR17824_i: R08084 | H(+) + (R)-(+)-citronellal + NADPH <-> NADP(+) + (R)-(+)-citronellol | intracellular | 1.1.1.183 | Caul_0688 | -
MNXR61378_i: alcohol dehydrogenase [NAD(P)+] | H(+) + NADH(2-) + (S)-(-)-citronellal <-> NAD(+) + (S)-(-)-citronellol | intracellular | 1.1.1.- | Caul_0688 | -
MNXR56735_i: 3-hydroxy-3-(4-methylpent-3-en-1-yl)glutaryl-CoA acetate-lyase (7-methyl-3-oxooct-6-enoyl-CoA-forming) | 4 H(+) + acetate + 7-methyl-3-oxooct-6-enoyl-CoA OK <-> 4 H(+) + 3-hydroxy-3-(4-methylpent-3-en-1-yl)glutaryl-CoA(5-) | intracellular | 4.1.3.26, 4.1.3.4 | Caul_4523 | -

Genes: Caul_5088, Caul_0125, Caul_2048, Caul_0249, Caul_3052, Caul_4465, Caul_5310, Caul_0688, Caul_4523